Gluconeogenesis in Loktanella salsilacus 1A07899

Genome GCF_024206795.1 (Alphaproteobacteria); 3 of 6 orthologous groups present.

- PpsA, Phosphoenolpyruvate synthase/pyruvate phosphate dikinase (COG0574; EC 2.7.9.1;EC 2.7.9.2): KBW81_RS03290 (WP_254248323.1, 806 aa), KBW81_RS10780 (WP_254249048.1, 844 aa)
  pyruvate + phosphate + ATP = phosphoenolpyruvate + AMP + diphosphate + H(+); pyruvate + ATP + H2O = phosphoenolpyruvate + AMP + phosphate + 2 H(+)
- PckA, Phosphoenolpyruvate carboxykinase, ATP-dependent (COG1866; EC 4.1.1.49): KBW81_RS00705 (WP_254248007.1, 532 aa)
  oxaloacetate + ATP = phosphoenolpyruvate + ADP + CO2
- SuhB, Archaeal fructose-1,6-bisphosphatase (COG0483; EC 3.1.3.11): KBW81_RS03985 (WP_254248427.1, 267 aa), KBW81_RS11790 (WP_254247300.1, 262 aa), KBW81_RS15105 (WP_254247739.1, 257 aa)
  beta-D-fructose 1,6-bisphosphate + H2O = beta-D-fructose 6-phosphate + phosphate
Not found in this genome: PckG (COG1274), Fbp (COG0158), FbpC (COG3855)
